EMBL GEMs Tistlia consotensis USBA 355: Membrane Lipid Metabolism
Organism: Tistlia consotensis USBA 355
51 reactions and 36 genes.
The model file names no subsystems; reactions are grouped by the subsystem or pathway that their identifiers have in BiGG, VMH, KEGG or MetaCyc, so a group may be only a fragment of its pathway.

reaction | equation | compartment | EC | gene rule | PMID
Acetyl-CoA C-acetyltransferase | 2 Acetyl-CoA <-> Acetoacetyl-CoA + Coenzyme A | cytosol | 2.3.1.9 | WP_085120790.1 or WP_085123230.1 or WP_085123924.1 or WP_085124119.1 | -
3-hydroxyacyl-CoA dehydrogenase (acetoacetyl-CoA) | Acetoacetyl-CoA + H+ + Nicotinamide adenine dinucleotide - reduced <-> (S)-3-Hydroxybutanoyl-CoA + Nicotinamide adenine dinucleotide | cytosol | 1.1.1.35 | WP_085120757.1 or WP_085124847.1 or WP_085124989.1 | -
3-hydroxyacyl-CoA dehydratase (3-hydroxybutanoyl-CoA) | (S)-3-Hydroxybutanoyl-CoA <-> Crotonoyl-CoA + H2O | cytosol | 4.2.1.55 | WP_085120820.1 or WP_085120951.1 or WP_085121628.1 or WP_085124581.1 or WP_085124711.1 or WP_085124792.1 | -
Acyl-CoA dehydrogenase (butanoyl-CoA) | Butanoyl-CoA + Flavin adenine dinucleotide oxidized <-> Crotonoyl-CoA + Flavin adenine dinucleotide reduced | cytosol | 1.3.99.3 | WP_085121130.1 or WP_085121631.1 or WP_085121632.1 or WP_085122888.1 or WP_085123305.1 or WP_085123322.1 | -
3-hydroxyacyl-CoA dehydrogenase (acetoacetyl-CoA) | (S)-3-Hydroxybutanoyl-CoA + Nicotinamide adenine dinucleotide -> Acetoacetyl-CoA + H+ + Nicotinamide adenine dinucleotide - reduced | cytosol | 1.1.1.35 | WP_085121628.1 or WP_085124013.1 or WP_085125059.1 | -
Acetyl-CoA carboxylase | Acetyl-CoA + ATP + Bicarbonate -> ADP + H+ + Malonyl-CoA + Phosphate | cytosol | 6.4.1.2 | WP_085120976.1 and WP_085123504.1 and WP_085125369.1 and WP_085125370.1 | -
Malonyl-CoA-ACP transacylase | Acyl carrier protein + Malonyl-CoA <-> Coenzyme A + Malonyl-[acyl-carrier protein] | cytosol | 2.3.1.86 | WP_085124347.1 or WP_085125955.1 or (WP_085125955.1 and WP_085125957.1) | -
Fatty acid biosynthesis (n-C12:0) | Acetoacetyl-ACP + 14 H+ + 4 Malonyl-[acyl-carrier protein] + 10 Nicotinamide adenine dinucleotide phosphate - reduced -> 4 Acyl carrier protein + 4 CO2 + Dodecanoyl-ACP (n-C12:0ACP) + 5 H2O + 10 Nicotinamide adenine dinucleotide phosphate | cytosol | - | (WP_085125553.1 and WP_085125812.1 and WP_085125813.1 and WP_085125956.1) or (WP_085125553.1 and WP_085125812.1 and WP_085125956.1 and WP_085125958.1) or (WP_085125812.1 and WP_085125813.1 and WP_085125814.1 and WP_085125956.1) or (WP_085125812.1 and WP_085125814.1 and WP_085125956.1 and WP_085125958.1) | -
Acetyl-CoA ACP transacylase | Acyl carrier protein + Acetyl-CoA <-> Acetyl-ACP + Coenzyme A | cytosol | 2.3.1.86 | WP_085124024.1 or WP_085125813.1 or (WP_085124024.1 and WP_085125957.1) | -
Beta-ketoacyl-ACP synthase | Acetyl-ACP + H+ + Malonyl-[acyl-carrier protein] -> Acyl carrier protein + Acetoacetyl-ACP + CO2 | cytosol | 2.3.1.86 | WP_085124024.1 or WP_085125813.1 or WP_085125958.1 | -
Fatty acid biosynthesis (n-C14:0) | Acetoacetyl-ACP + 17 H+ + 5 Malonyl-[acyl-carrier protein] + 12 Nicotinamide adenine dinucleotide phosphate - reduced -> 5 Acyl carrier protein + 5 CO2 + 6 H2O + Myristoyl-ACP (n-C14:0ACP) + 12 Nicotinamide adenine dinucleotide phosphate | cytosol | - | (WP_085125553.1 and WP_085125812.1 and WP_085125813.1 and WP_085125956.1) or (WP_085125553.1 and WP_085125812.1 and WP_085125956.1 and WP_085125958.1) or (WP_085125812.1 and WP_085125813.1 and WP_085125814.1 and WP_085125956.1) or (WP_085125812.1 and WP_085125814.1 and WP_085125956.1 and WP_085125958.1) | -
Fatty acid biosynthesis (n-C14:1) | Acetoacetyl-ACP + 16 H+ + 5 Malonyl-[acyl-carrier protein] + 11 Nicotinamide adenine dinucleotide phosphate - reduced -> 5 Acyl carrier protein + 5 CO2 + 6 H2O + 11 Nicotinamide adenine dinucleotide phosphate + Cis-tetradec-7-enoyl-[acyl-carrier protein] (n-C14:1) | cytosol | - | WP_085125553.1 and WP_085125812.1 and WP_085125813.1 and WP_085125814.1 and WP_085125956.1 | -
Fatty acid biosynthesis (n-C16:0) | Acetoacetyl-ACP + 20 H+ + 6 Malonyl-[acyl-carrier protein] + 14 Nicotinamide adenine dinucleotide phosphate - reduced -> 6 Acyl carrier protein + 6 CO2 + 7 H2O + 14 Nicotinamide adenine dinucleotide phosphate + Palmitoyl-ACP (n-C16:0ACP) | cytosol | - | (WP_085125553.1 and WP_085125812.1 and WP_085125813.1 and WP_085125956.1) or (WP_085125553.1 and WP_085125812.1 and WP_085125956.1 and WP_085125958.1) or (WP_085125812.1 and WP_085125813.1 and WP_085125814.1 and WP_085125956.1) or (WP_085125812.1 and WP_085125814.1 and WP_085125956.1 and WP_085125958.1) | -
Fatty acid biosynthesis (n-C16:1) | Acetoacetyl-ACP + 19 H+ + 6 Malonyl-[acyl-carrier protein] + 13 Nicotinamide adenine dinucleotide phosphate - reduced -> 6 Acyl carrier protein + 6 CO2 + 7 H2O + Cis-hexadec-9-enoyl-[acyl-carrier protein] (n-C16:1) + 13 Nicotinamide adenine dinucleotide phosphate | cytosol | - | WP_085125553.1 and WP_085125812.1 and WP_085125813.1 and WP_085125814.1 and WP_085125956.1 | -
Fatty acid biosynthesis (n-C18:1) | Acetoacetyl-ACP + 22 H+ + 7 Malonyl-[acyl-carrier protein] + 15 Nicotinamide adenine dinucleotide phosphate - reduced -> 7 Acyl carrier protein + 7 CO2 + 8 H2O + 15 Nicotinamide adenine dinucleotide phosphate + Cis-octadec-11-enoyl-[acyl-carrier protein] (n-C18:1) | cytosol | - | WP_085125553.1 and WP_085125812.1 and WP_085125813.1 and WP_085125814.1 and WP_085125956.1 and WP_085125958.1 | -
3-hydroxy-myristoyl-ACP synthesis | Dodecanoyl-ACP (n-C12:0ACP) + 2 H+ + Malonyl-[acyl-carrier protein] + Nicotinamide adenine dinucleotide phosphate - reduced -> (R)-3-Hydroxytetradecanoyl-[acyl-carrier protein] + Acyl carrier protein + CO2 + Nicotinamide adenine dinucleotide phosphate | cytosol | - | (WP_085125813.1 and WP_085125956.1) or (WP_085125956.1 and WP_085125958.1) | -
Beta-ketoacyl-ACP synthase (2) | Acetyl-CoA + H+ + Malonyl-[acyl-carrier protein] -> Acetoacetyl-ACP + CO2 + Coenzyme A | cytosol | 2.3.1.180 | WP_085124024.1 | -
Malonyl-ACP decarboxylase | H+ + Malonyl-[acyl-carrier protein] -> Acetyl-ACP + CO2 | cytosol | 4.1.1.87 | WP_085124024.1 or WP_085125813.1 | -
Acyl-CoA dehydrogenase (hexanoyl-CoA) | Flavin adenine dinucleotide oxidized + Hexanoyl-CoA (n-C6:0CoA) <-> Flavin adenine dinucleotide reduced + Trans-Hex-2-enoyl-CoA | cytosol | 1.3.99.3 | WP_085121130.1 or WP_085121631.1 or WP_085121632.1 or WP_085122888.1 or WP_085123305.1 or WP_085123322.1 | -
3-hydroxyacyl-CoA dehydratase (3-hydroxyhexanoyl-CoA) | (S)-3-Hydroxyhexanoyl-CoA <-> H2O + Trans-Hex-2-enoyl-CoA | cytosol | 4.2.1.74 | WP_085120951.1 or WP_085124581.1 or WP_085124711.1 or WP_085124792.1 | -
Acyl-CoA dehydrogenase (octanoyl-CoA) | Flavin adenine dinucleotide oxidized + Octanoyl-CoA (n-C8:0CoA) <-> Flavin adenine dinucleotide reduced + Trans-Oct-2-enoyl-CoA | cytosol | 1.3.99.3 | WP_085121130.1 or WP_085121631.1 or WP_085121632.1 or WP_085123305.1 or WP_085123322.1 | -
3-hydroxyacyl-CoA dehydratase (3-hydroxyoctanoyl-CoA) | (S)-3-Hydroxyoctanoyl-CoA <-> H2O + Trans-Oct-2-enoyl-CoA | cytosol | 4.2.1.74 | WP_085120951.1 or WP_085124581.1 or WP_085124711.1 or WP_085124792.1 | -
Acyl-CoA dehydrogenase (decanoyl-CoA) | Decanoyl-CoA (n-C10:0CoA) + Flavin adenine dinucleotide oxidized <-> Trans-Dec-2-enoyl-CoA + Flavin adenine dinucleotide reduced | cytosol | 1.3.99.3 | WP_085121130.1 or WP_085121631.1 or WP_085121632.1 or WP_085123305.1 or WP_085123322.1 | -
3-hydroxyacyl-CoA dehydratase (3-hydroxydecanoyl-CoA) | (S)-3-Hydroxydecanoyl-CoA <-> Trans-Dec-2-enoyl-CoA + H2O | cytosol | 4.2.1.74 | WP_085120951.1 or WP_085124581.1 or WP_085124711.1 or WP_085124792.1 | -
Acyl-CoA dehydrogenase (dodecanoyl-CoA) | Dodecanoyl-CoA (n-C12:0CoA) + Flavin adenine dinucleotide oxidized -> Trans-Dodec-2-enoyl-CoA + Flavin adenine dinucleotide reduced | cytosol | 1.3.99.3 | WP_085121130.1 or WP_085121631.1 or WP_085121632.1 or WP_085123305.1 or WP_085123322.1 | -
3-hydroxyacyl-CoA dehydratase (3-hydroxydodecanoyl-CoA) | (S)-3-Hydroxydodecanoyl-CoA <-> Trans-Dodec-2-enoyl-CoA + H2O | cytosol | 4.2.1.74 | WP_085120951.1 or WP_085124581.1 or WP_085124711.1 or WP_085124792.1 | -
Acyl-CoA dehydrogenase (tetradecanoyl-CoA) | Flavin adenine dinucleotide oxidized + Tetradecanoyl-CoA (n-C14:0CoA) <-> Flavin adenine dinucleotide reduced + Trans-Tetradec-2-enoyl-CoA | cytosol | 1.3.99.3 | WP_085121130.1 or WP_085121631.1 or WP_085121632.1 or WP_085123305.1 or WP_085123322.1 | -
3-cis-2-trans-enoyl-CoA isomerase | Tetradecenoyl-CoA (n-C14:1CoA) <-> Trans-Tetradec-2-enoyl-CoA | cytosol | 5.3.3.8 | WP_085124013.1 or WP_085124581.1 or WP_085124711.1 or WP_085124792.1 | -
3-hydroxyacyl-CoA dehydratase (3-hydroxytetradecanoyl-CoA) | (S)-3-Hydroxytetradecanoyl-CoA <-> H2O + Trans-Tetradec-2-enoyl-CoA | cytosol | 4.2.1.74 | WP_085120951.1 or WP_085124581.1 or WP_085124711.1 or WP_085124792.1 | -
Acyl-CoA dehydrogenase (hexadecanoyl-CoA) | Flavin adenine dinucleotide oxidized + Palmitoyl-CoA (n-C16:0CoA) <-> Flavin adenine dinucleotide reduced + Trans-Hexadec-2-enoyl-CoA | cytosol | 1.3.99.3 | WP_085121130.1 or WP_085121631.1 or WP_085121632.1 or WP_085123305.1 or WP_085123322.1 | -
3-cis-2-trans-enoyl-CoA isomerase | Hexadecenoyl-CoA (n-C16:1CoA) <-> Trans-Hexadec-2-enoyl-CoA | cytosol | 5.3.3.8 | WP_085124013.1 or WP_085124581.1 or WP_085124711.1 or WP_085124792.1 | -
3-hydroxyacyl-CoA dehydratase (3-hydroxyhexadecanoyl-CoA) | (S)-3-Hydroxyhexadecanoyl-CoA <-> H2O + Trans-Hexadec-2-enoyl-CoA | cytosol | 4.2.1.74 | WP_085120951.1 or WP_085124581.1 or WP_085124711.1 or WP_085124792.1 | -
Acyl-CoA dehydrogenase (octadecanoyl-CoA) | Flavin adenine dinucleotide oxidized + Stearoyl-CoA (n-C18:0CoA) <-> Flavin adenine dinucleotide reduced + Trans-Octadec-2-enoyl-CoA | cytosol | - | WP_085121130.1 or WP_085121631.1 or WP_085121632.1 or WP_085123305.1 or WP_085123322.1 | -
3-cis-2-trans-enoyl-CoA isomerase | Octadecenoyl-CoA (n-C18:1CoA) <-> Trans-Octadec-2-enoyl-CoA | cytosol | 5.3.3.8 | WP_085124013.1 or WP_085124581.1 or WP_085124711.1 or WP_085124792.1 | -
3-hydroxyacyl-CoA dehydratase (3-hydroxyoctadecanoyl-CoA) | (S)-3-Hydroxyoctadecanoyl-CoA <-> H2O + Trans-Octadec-2-enoyl-CoA | cytosol | 4.2.1.134 | WP_085124581.1 or WP_085124711.1 or WP_085124792.1 | -
CDP-Diacylglycerol pyrophostatase (Ecoli) | H2O + 0.02 CDPdiacylglycerol (E coli) -> CMP + 2 H+ + 0.02 Phosphatidate (E.coli) | cytosol | - | - | -
CDP-Diacylglycerol synthetase (Ecoli) | CTP + H+ + 0.02 Phosphatidate (E.coli) <-> Diphosphate + 0.02 CDPdiacylglycerol (E coli) | cytosol | - | WP_085125558.1 | -
3-hydroxyacyl-CoA dehydrogenase (3-oxohexanoyl-CoA) | 3-Oxohexanoyl-CoA + H+ + Nicotinamide adenine dinucleotide - reduced <-> (S)-3-Hydroxyhexanoyl-CoA + Nicotinamide adenine dinucleotide | cytosol | 1.1.1.35 | WP_085120757.1 or WP_085124847.1 or WP_085124989.1 | -
3-hydroxyacyl-CoA dehydrogenase (3-oxohexanoyl-CoA) | (S)-3-Hydroxyhexanoyl-CoA + Nicotinamide adenine dinucleotide -> 3-Oxohexanoyl-CoA + H+ + Nicotinamide adenine dinucleotide - reduced | cytosol | 1.1.1.35 | WP_085124013.1 or WP_085125059.1 | -
3-hydroxyacyl-CoA dehydrogenase (3-oxooctanoyl-CoA) | 3-Oxooctanoyl-CoA + H+ + Nicotinamide adenine dinucleotide - reduced <-> (S)-3-Hydroxyoctanoyl-CoA + Nicotinamide adenine dinucleotide | cytosol | 1.1.1.35 | WP_085120757.1 or WP_085124847.1 or WP_085124989.1 | -
3-hydroxyacyl-CoA dehydrogenase (3-oxooctanoyl-CoA) | (S)-3-Hydroxyoctanoyl-CoA + Nicotinamide adenine dinucleotide -> 3-Oxooctanoyl-CoA + H+ + Nicotinamide adenine dinucleotide - reduced | cytosol | 1.1.1.35 | WP_085124013.1 or WP_085125059.1 | -
3-hydroxyacyl-CoA dehydrogenase (3-oxodecanoyl-CoA) | 3-Oxodecanoyl-CoA + H+ + Nicotinamide adenine dinucleotide - reduced <-> (S)-3-Hydroxydecanoyl-CoA + Nicotinamide adenine dinucleotide | cytosol | 1.1.1.35 | WP_085120757.1 or WP_085124847.1 or WP_085124989.1 | -
3-hydroxyacyl-CoA dehydrogenase (3-oxodecanoyl-CoA) | (S)-3-Hydroxydecanoyl-CoA + Nicotinamide adenine dinucleotide -> 3-Oxodecanoyl-CoA + H+ + Nicotinamide adenine dinucleotide - reduced | cytosol | 1.1.1.35 | WP_085124013.1 or WP_085125059.1 | -
3-hydroxyacyl-CoA dehydrogenase (3-oxododecanoyl-CoA) | 3-Oxododecanoyl-CoA + H+ + Nicotinamide adenine dinucleotide - reduced <-> (S)-3-Hydroxydodecanoyl-CoA + Nicotinamide adenine dinucleotide | cytosol | 1.1.1.35 | WP_085120757.1 or WP_085124847.1 or WP_085124989.1 | -
3-hydroxyacyl-CoA dehydrogenase (3-oxododecanoyl-CoA) | (S)-3-Hydroxydodecanoyl-CoA + Nicotinamide adenine dinucleotide -> 3-Oxododecanoyl-CoA + H+ + Nicotinamide adenine dinucleotide - reduced | cytosol | 1.1.1.35 | WP_085124013.1 or WP_085125059.1 | -
3-hydroxyacyl-CoA dehydrogenase (3-oxotetradecanoyl-CoA) | 3-Oxotetradecanoyl-CoA + H+ + Nicotinamide adenine dinucleotide - reduced <-> (S)-3-Hydroxytetradecanoyl-CoA + Nicotinamide adenine dinucleotide | cytosol | 1.1.1.35 | WP_085120757.1 or WP_085124847.1 or WP_085124989.1 | -
3-hydroxyacyl-CoA dehydrogenase (3-oxotetradecanoyl-CoA) | (S)-3-Hydroxytetradecanoyl-CoA + Nicotinamide adenine dinucleotide -> 3-Oxotetradecanoyl-CoA + H+ + Nicotinamide adenine dinucleotide - reduced | cytosol | 1.1.1.35 | WP_085124013.1 or WP_085125059.1 | -
3-hydroxyacyl-CoA dehydrogenase (3-oxohexadecanoyl-CoA) | 3-Oxohexadecanoyl-CoA + H+ + Nicotinamide adenine dinucleotide - reduced <-> (S)-3-Hydroxyhexadecanoyl-CoA + Nicotinamide adenine dinucleotide | cytosol | 1.1.1.35 | WP_085120757.1 or WP_085124847.1 or WP_085124989.1 | -
3-hydroxyacyl-CoA dehydrogenase (3-oxohexadecanoyl-CoA) | (S)-3-Hydroxyhexadecanoyl-CoA + Nicotinamide adenine dinucleotide -> 3-Oxohexadecanoyl-CoA + H+ + Nicotinamide adenine dinucleotide - reduced | cytosol | 1.1.1.35 | WP_085124013.1 or WP_085125059.1 | -
3-hydroxyacyl-CoA dehydrogenase (3-oxooctadecanoyl-CoA), peroxisomal | 3-Oxooctadecanoyl-CoA + H+ + Nicotinamide adenine dinucleotide - reduced <-> (S)-3-Hydroxyoctadecanoyl-CoA + Nicotinamide adenine dinucleotide | cytosol | 1.1.1.35 | WP_085120757.1 or WP_085124847.1 or WP_085124989.1 | -
3-hydroxyacyl-CoA dehydrogenase (3-oxooctadecanoyl-CoA) | (S)-3-Hydroxyoctadecanoyl-CoA + Nicotinamide adenine dinucleotide -> 3-Oxooctadecanoyl-CoA + H+ + Nicotinamide adenine dinucleotide - reduced | cytosol | 1.1.1.35 | WP_085124013.1 | -

Genes: WP_085120790.1, WP_085123230.1, WP_085123924.1, WP_085124119.1, WP_085120976.1, WP_085123504.1, WP_085125369.1, WP_085125370.1, WP_085121130.1, WP_085121631.1, WP_085121632.1, WP_085122888.1, WP_085123305.1, WP_085123322.1, WP_085124024.1, WP_085125813.1, WP_085125957.1, WP_085125553.1, WP_085125812.1, WP_085125956.1, WP_085125958.1, WP_085125814.1, WP_085124013.1, WP_085124581.1, WP_085124711.1, WP_085124792.1, WP_085125558.1, WP_085120820.1, WP_085120951.1, WP_085121628.1, WP_085120757.1, WP_085124847.1, WP_085124989.1, WP_085125059.1, WP_085124347.1, WP_085125955.1